Menaquinone biosynthesis in Flexivirga oryzae

Class: Quinol/quinone metabolism. Proteins placed by automatic annotation (unreviewed entries).

Sub-pathway: menaquinol from 1,4-dihydroxy-2-naphthoate
Step 1 of 2: 1,4-dihydroxy-2-naphthoate polyprenyltransferase (EC 2.5.1.74). Genes: menA (FHU39_002915, A0A839N6J7)
  an all-trans-polyprenyl diphosphate + 1,4-dihydroxy-2-naphthoate + H(+) = a 2-demethylmenaquinol + CO2 + diphosphate [RHEA:26478]
Step 2 of 2: demethylmenaquinone methyltransferase (EC 2.1.1.163). Genes: menG (FHU39_004813, A0A839NKA4)
  a 2-demethylmenaquinol + S-adenosyl-L-methionine = a menaquinol + S-adenosyl-L-homocysteine + H(+) [RHEA:42640]

Not placed at a step:
Member: o-succinylbenzoate synthase (EC 4.2.1.113). Genes: menC (FHU39_002907, A0A839N7Z2)
  (1R,6R)-6-hydroxy-2-succinyl-cyclohexa-2,4-diene-1-carboxylate = 2-succinylbenzoate + H2O [RHEA:10196]
Member: 2-succinyl-5-enolpyruvyl-6-hydroxy-3-cyclohexene-1-carboxylic-acid synthase (EC 2.2.1.9). Genes: menD (FHU39_002866, A0A839N530)
  isochorismate + 2-oxoglutarate + H(+) = 5-enolpyruvoyl-6-hydroxy-2-succinyl-cyclohex-3-ene-1-carboxylate + CO2 [RHEA:25593]
Member: 1,4-dihydroxy-2-naphthoyl-CoA synthase (EC 4.1.3.36). Genes: menB (FHU39_002906, A0A839N565)
  2-succinylbenzoyl-CoA + H(+) = 1,4-dihydroxy-2-naphthoyl-CoA + H2O [RHEA:26562]
